A KEGG organism pathway
Organism: Ideonella dechloratans (Prokaryotes > Bacteria > Betaproteobacteria > Ideonella)
Genes are placed on KEGG's reference pathway by orthology. The organism may not use every step.

Genes
mutS (LRM40_11630): DNA mismatch repair protein MutS [K03555]
mutL (LRM40_11740): DNA mismatch repair endonuclease MutL [K03572]
LRM40_07705: UvrD-helicase domain-containing protein [K03657; EC 5.6.2.4]
LRM40_19380: ATP-dependent helicase [K03657; EC 5.6.2.4]
sbcB (LRM40_07835): exodeoxyribonuclease I [K01141; EC 3.1.11.1]
xseA (LRM40_10575): exodeoxyribonuclease VII large subunit [K03601; EC 3.1.11.6]
xseB (LRM40_07205): exodeoxyribonuclease VII small subunit [K03602; EC 3.1.11.6]
recJ (LRM40_08825): single-stranded-DNA-specific exonuclease RecJ [K07462; EC 3.1.-.-]
ssb (LRM40_21055): single-stranded DNA-binding protein [K03111]
ssb (LRM40_17025): single-stranded DNA-binding protein [K03111]
dnaE (LRM40_12200): DNA polymerase III subunit alpha [K02337; EC 2.7.7.7]
dnaN (LRM40_00010): DNA polymerase III subunit beta [K02338; EC 2.7.7.7]
dnaX (LRM40_10005): DNA polymerase III subunit gamma/tau [K02343; EC 2.7.7.7]
holA (LRM40_16335): DNA polymerase III subunit delta [K02340; EC 2.7.7.7]
LRM40_09500: DNA polymerase III subunit delta' [K02341; EC 2.7.7.7]
LRM40_19865: 3'-5' exonuclease [K02342; EC 2.7.7.7]
dnaQ (LRM40_11410): DNA polymerase III subunit epsilon [K02342; EC 2.7.7.7]
LRM40_09770: DNA polymerase III subunit chi [K02339; EC 2.7.7.7]
ligA (LRM40_08735): NAD-dependent DNA ligase LigA [K01972; EC 6.5.1.2]

The pathway described above: Mismatch repair - Ideonella dechloratans
KEGG pathway idc03430
Class: Genetic Information Processing > Replication and repair

DNA mismatch repair (MMR) is a highly conserved biological pathway that plays a key role in maintaining genomic stability. MMR corrects DNA mismatches generated during DNA replication, thereby preventing mutations from becoming permanent in dividing cells. MMR also suppresses homologous recombination and was recently shown to play a role in DNA damage signaling. Defects in MMR are associated with genome-wide instability, predisposition to certain types of cancer including HNPCC, resistance to certain chemotherapeutic agents, and abnormalities in meiosis and sterility in mammalian systems. The Escherichia coli MMR pathway has been extensively studied and is well characterized. In E. coli, the mismatch-activated MutS-MutL-ATP complex licenses MutH to incise the nearest unmethylated GATC sequence. UvrD and an exonuclease generate a gap. This gap is filled by pol III and DNA ligase. The GATC sites are then methylated by Dam. Several human MMR proteins have been identified based on their homology to E. coli MMR proteins. These include human homologs of MutS and MutL. Although E. coli MutS and MutL proteins are homodimers, human MutS and MutL homologs are heterodimers. The role of hemimethylated dGATC sites as a signal for strand discrimination is not conserved from E. coli to human. Human MMR is presumed to be nick-directed in vivo, and is thought to discriminate daughter and template strands using a strand-specific nick.
